A KEGG organism pathway
Organism: Clinocottus analis (woolly sculpin) (Eukaryotes > Animals > Fishes > other Teleostei)
Genes are placed on KEGG's reference pathway by orthology. The organism may not use every step.

[Interactions and regulation (reference wiring, genes placed by orthology)]
* Key: -> activation, -| inhibition, => induced expression, =| repressed expression, --- binding, -+- dissociation, ..> indirect effect, -/- lost interaction, ... state change.
* cubn --- amn
* Cyanocobalamin/Methylcobalamin/Cobamide coenzyme --- cubn
* Cyanocobalamin/Methylcobalamin/Cobamide coenzyme --- mmachc
* tcn2 --- Cyanocobalamin/Methylcobalamin/Cobamide coenzyme
* Retinol --- rbp2b/137790732 [RBP2]

[Genes]
* 137792308: phosphatidylcholine-retinol O-acyltransferase [K00678; EC 2.3.1.135]
* lrata (137793199): phosphatidylcholine-retinol O-acyltransferase [K00678; EC 2.3.1.135]
* si:dkey-30k22.5 (137793203): phosphatidylcholine-retinol O-acyltransferase [K00678; EC 2.3.1.135]
* btd (137784422): biotinidase [K01435; EC 3.5.1.12]
* 137781008: ATP-binding cassette, subfamily C (CFTR/MRP), member 1 [K05665; EC 7.6.2.3]
* abcc6a (137792920): ATP-binding cassette, subfamily C (CFTR/MRP), member 1 [K05665; EC 7.6.2.3]
* abcc1 (137799049): ATP-binding cassette, subfamily C (CFTR/MRP), member 1 [K05665; EC 7.6.2.3]
* abcd4 (137785468): ATP-binding cassette, subfamily D (ALD), member 4 [K05678; EC 7.6.2.8]
* 137781539: apolipoprotein A-IV [K08760]
* apoa4b.2 (137781583): apolipoprotein A-IV [K08760]
* apoa4a (137784844): apolipoprotein A-IV [K08760]
* 137785085: apolipoprotein A-IV [K08760]
* zgc:162608 (137790104): apolipoprotein A-IV [K08760]
* 137795367: apolipoprotein A-IV [K08760]
* scarb1 (137784145): scavenger receptor class B, member 1 [K13885]
* slc5a6a (137785512): solute carrier family 5 (sodium-dependent multivitamin transporter), member 6 [K14386]
* slc5a6b (137787922): solute carrier family 5 (sodium-dependent multivitamin transporter), member 6 [K14386]
* apoba (137798609): apolipoprotein B [K14462]
* slc19a1 (137793834): solute carrier family 19 (folate transporter), member 1 [K14609]
* slc19a3a (137790773): solute carrier family 19 (thiamine transporter), member 2/3 [K14610]
* slc19a3b (137791162): solute carrier family 19 (thiamine transporter), member 2/3 [K14610]
* 137793767: solute carrier family 19 (thiamine transporter), member 2/3 [K14610]
* slc19a2 (137794116): solute carrier family 19 (thiamine transporter), member 2/3 [K14610]
* slc23a1 (137787876): solute carrier family 23 (nucleobase transporter), member 1 [K14611]
* si:dkey-106n21.1 (137804026): solute carrier family 23 (nucleobase transporter), member 1 [K14611]
* slc23a4 (137804224): solute carrier family 23 (nucleobase transporter), member 1 [K14611]
* slc46a1 (137790213): MFS transporter, PCFT/HCP family, solute carrier family 46 (folate transporter), member 1 [K14613]
* cubn (137788673): cubilin [K14616]
* lmbrd1 (137780291): LMBR1 domain-containing protein 1 [K14617]
* mmachc (137795536): cyanocobalamin reductase (cyanide-eliminating) / alkylcobalamin dealkylase [K14618; EC 1.16.1.6, 2.5.1.151]
* tcn2 (137805073): transcobalamin-2 [K14619]
* 137781316: riboflavin transporter 2 [K14620]
* slc52a3-2a (137784897): riboflavin transporter 2 [K14620]
* slc52a3-1 (137800632): riboflavin transporter 2 [K14620]
* 137785672: phospholipase B1, membrane-associated [K14621; EC 3.1.1.4, 3.1.1.5]
* si:dkey-177p2.18 (137785934): phospholipase B1, membrane-associated [K14621; EC 3.1.1.4, 3.1.1.5]
* plb1 (137788013): phospholipase B1, membrane-associated [K14621; EC 3.1.1.4, 3.1.1.5]
* 137802386: phospholipase B1, membrane-associated [K14621; EC 3.1.1.4, 3.1.1.5]
* rbp2b (137781717): retinol binding protein 2 [K14622]
* 137790732: retinol binding protein 2 [K14622]
* amn (137787094): protein amnionless [K18259]

Name of this pathway: Vitamin digestion and absorption - Clinocottus analis (woolly sculpin)
KEGG pathway cana04977
Class: Organismal Systems > Digestive system

Vitamins are a diverse and chemically unrelated group of organic substances that share a common feature of being essential for normal health and well-being. They catalyze numerous biochemical reactions. Because humans and other mammals cannot synthesize these compounds (except for some synthesis of niacin), they must obtain them from exogenous sources via intestinal absorption. Vitamins are classified based on their solubility in water or fat. Most of the water-soluble vitamins are transported across the small intestinal membrane by carrier-mediated mechanisms, but vitamin B12, cobalamin, is transported by a receptor-mediated mechanism. Intestinal absorption of fat-soluble vitamins requires all of the processes needed for fat absorption. After digestion, these vitamins and the products of pancreatic hydrolysis of triglycerides (TG) are emulsified by bile salts to form mixed micelles which are taken up by intestinal enterocytes and incorporated into chylomicrons (CM). CM are then secreted into the lymphatic system, and finally moves into the plasma.
